Organism: Trinickia soli. Proteins placed by automatic annotation (unreviewed entries).

Member: cysteine desulfurase (EC 2.8.1.7). Genes: iscS (C0Z19_25045, A0A2N7VIG9)
  (sulfur carrier)-H + L-cysteine = (sulfur carrier)-SH + L-alanine [RHEA:43892]

Pathway: iron-sulfur cluster biosynthesis (cofactor biosynthesis) in Trinickia soli.
